Pathway: Mismatch repair - Trichoderma asperellum
KEGG pathway tasp03430
Organism: Trichoderma asperellum (Eukaryotes > Fungi > Ascomycetes > Sordariomycetes)
Projected from a reference pathway through KEGG orthologs, so not all of it need apply to this organism.
Class: Genetic Information Processing > Replication and repair

Genes:
- POL3 (36608265): DNA polymerase delta subunit 1 [K02327; EC 2.7.7.7]
- TrAFT101_008917 (36608206): DNA polymerase delta subunit 2 [K02328]
- TrAFT101_005148 (36612308): DNA polymerase delta subunit 3 [K03504]
- TrAFT101_003559 (36614143): DNA polymerase delta subunit 4 [K03505]
- TrAFT101_002656 (90966258): ATP-dependent DNA helicase UvrD/PcrA/SRS2 [K03657; EC 5.6.2.4]
- PCN1 (36610310): proliferating cell nuclear antigen [K04802]
- TrAFT101_006881 (36610994): replication factor A1 [K07466]
- TrAFT101_000923 (36607522): DNA mismatch repair protein MLH1 [K08734]
- MSH2 (36611828): DNA mismatch repair protein MSH2 [K08735]
- MSH3 (36610565): DNA mismatch repair protein MSH3 [K08736]
- TrAFT101_005449 (36609200): DNA mismatch repair protein MSH6 [K08737]
- TrAFT101_004887 (36610906): DNA mismatch repair protein MLH3 [K08739]
- TrAFT101_000928 (36611629): replication factor A2 [K10739]
- TrAFT101_008283 (36618052): replication factor A3 [K10740]
- TrAFT101_002987 (36614447): exonuclease 1 [K10746; EC 3.1.-.-]
- TrAFT101_010394 (36609533): DNA ligase 1 [K10747; EC 6.5.1.1, 6.5.1.6, 6.5.1.7]
- TrAFT101_002011 (36618888): replication factor C subunit 1 [K10754]
- RFC4 (36608088): replication factor C subunit 2/4 [K10755]
- RFC2 (36618586): replication factor C subunit 2/4 [K10755]
- TrAFT101_002009 (36614721): replication factor C subunit 3/5 [K10756]
- TrAFT101_003564 (90966376): replication factor C subunit 3/5 [K10756]
- TrAFT101_001336 (36610089): DNA mismatch repair protein PMS2 [K10858]
